Lipoic acid metabolism - Streptomyces globosus
KEGG pathway sgz00785
Organism: Streptomyces globosus (Prokaryotes > Bacteria > Actinomycetota > Streptomyces)
The steps and any description are KEGG's general ones. This genome's genes are matched to them by orthology.
Class: Metabolism > Metabolism of cofactors and vitamins

[Pyruvate oxidation, pyruvate => acetyl-CoA (module M00307, complete in this genome)]
1. Pyruvate + Thiamin diphosphate => 2-(alpha-Hydroxyethyl)thiamine diphosphate. Pyruvate + Thiamin diphosphate <=> 2-(alpha-Hydroxyethyl)thiamine diphosphate + CO2 (R00014, EC 1.2.4.1). Catalysed by pyruvate dehydrogenase E1 component subunit alpha: pdhA (C0216_13060); pyruvate dehydrogenase E1 component subunit beta: C0216_13055; pyruvate dehydrogenase E1 component: aceE (C0216_23950), aceE (C0216_24815).
2. 2-(alpha-Hydroxyethyl)thiamine diphosphate + Enzyme N6-(lipoyl)lysine <=> [Dihydrolipoyllysine-residue acetyltransferase] S-acetyldihydrolipoyllysine + Thiamin diphosphate (R03270, EC 1.2.4.1). Catalysed by pyruvate dehydrogenase E1 component subunit alpha: pdhA; pyruvate dehydrogenase E1 component subunit beta: C0216_13055; pyruvate dehydrogenase E1 component: aceE.
3. [Dihydrolipoyllysine-residue acetyltransferase] S-acetyldihydrolipoyllysine => Acetyl-CoA + Enzyme N6-(dihydrolipoyl)lysine. Acetyl-CoA + Enzyme N6-(dihydrolipoyl)lysine <=> CoA + [Dihydrolipoyllysine-residue acetyltransferase] S-acetyldihydrolipoyllysine (R02569, EC 2.3.1.12). Catalysed by pyruvate dehydrogenase E2 component (dihydrolipoyllysine-residue acetyltransferase): C0216_13050, sucB (C0216_23940).
Alternative to steps 1-3: Pyruvate => Acetyl-CoA. Pyruvate + CoA + NAD+ <=> Acetyl-CoA + CO2 + NADH + H+ (R00209, EC 1.2.1.104). Catalysed by pyruvate dehydrogenase E1 component subunit alpha: pdhA; pyruvate dehydrogenase E1 component subunit beta: C0216_13055; pyruvate dehydrogenase E1 component: aceE; dihydrolipoyl dehydrogenase: lpdA (C0216_23935); pyruvate dehydrogenase E2 component (dihydrolipoyllysine-residue acetyltransferase): C0216_13050, sucB.
4. Enzyme N6-(dihydrolipoyl)lysine <=> Enzyme N6-(lipoyl)lysine. Enzyme N6-(dihydrolipoyl)lysine + NAD+ <=> Enzyme N6-(lipoyl)lysine + NADH + H+ (R07618, EC 1.8.1.4). Catalysed by dihydrolipoyl dehydrogenase: lpdA.

[Lipoic acid biosynthesis, plants and bacteria, octanoyl-ACP => dihydrolipoyl-E2/H (module M00881, complete in this genome)]
1. Octanoyl-[acp] => [Lipoyl-carrier protein E2]-N6-octanoyl-L-lysine. Octanoyl-[acp] + Lipoyl-carrier protein E2 <=> [Lipoyl-carrier protein E2]-N6-octanoyl-L-lysine + Acyl-carrier protein (R12427, EC 2.3.1.181). Catalysed by lipoyl(octanoyl) transferase: C0216_24000.
2. [Lipoyl-carrier protein E2]-N6-octanoyl-L-lysine => Enzyme N6-(dihydrolipoyl)lysine. [Lipoyl-carrier protein E2]-N6-octanoyl-L-lysine + [Fe-S] cluster scaffold protein carrying a [4Fe-4S]2+ cluster + 2 S-Adenosyl-L-methionine + 2 Reduced [2Fe-2S] ferredoxin + 8 H+ <=> Enzyme N6-(dihydrolipoyl)lysine + [Fe-S] cluster scaffold protein + 2 Hydrogen sulfide + 4 Fe2+ + 2 L-Methionine + 2 5'-Deoxyadenosine + 2 Oxidized [2Fe-2S] ferredoxin (R12423, EC 2.8.1.8). Catalysed by lipoyl synthase: lipA (C0216_23995).
3. From the substrate of step 1: Octanoyl-[acp] => [Glycine cleavage system H]-N6-octanoyl-L-lysine. Octanoyl-[acp] + Glycine cleavage system H <=> [Glycine cleavage system H]-N6-octanoyl-L-lysine + Acyl-carrier protein (R12428, EC 2.3.1.181). Catalysed by lipoyl(octanoyl) transferase: C0216_24000.
4. [Glycine cleavage system H]-N6-octanoyl-L-lysine => Dihydrolipoylprotein. [Glycine cleavage system H]-N6-octanoyl-L-lysine + [Fe-S] cluster scaffold protein carrying a [4Fe-4S]2+ cluster + 2 S-Adenosyl-L-methionine + 2 Reduced [2Fe-2S] ferredoxin + 8 H+ <=> Dihydrolipoylprotein + [Fe-S] cluster scaffold protein + 2 Hydrogen sulfide + 4 Fe2+ + 2 L-Methionine + 2 5'-Deoxyadenosine + 2 Oxidized [2Fe-2S] ferredoxin (R12424, EC 2.8.1.8). Catalysed by lipoyl synthase: lipA.

[Glycine cleavage system (module M00621, complete in this genome)]
1. Glycine + Lipoylprotein <=> [Protein]-S8-aminomethyldihydrolipoyllysine + CO2 (R03425, EC 1.4.4.2). Catalysed by glycine cleavage system P protein (glycine dehydrogenase): C0216_20295.
2. [Protein]-S8-aminomethyldihydrolipoyllysine + Tetrahydrofolate <=> Dihydrolipoylprotein + 5,10-Methylenetetrahydrofolate + Ammonia (R04125, EC 2.1.2.10). Catalysed by glycine cleavage system T protein (aminomethyltransferase): gcvT (C0216_06160).
3. Dihydrolipoylprotein <=> Lipoylprotein. Dihydrolipoylprotein + NAD+ <=> Lipoylprotein + NADH + H+ (R03815, EC 1.8.1.4). Catalysed by dihydrolipoyl dehydrogenase: lpdA.
4. From the substrate of step 2: Glycine + Tetrahydrofolate => Ammonia + 5,10-Methylenetetrahydrofolate. Glycine + Tetrahydrofolate + NAD+ <=> 5,10-Methylenetetrahydrofolate + Ammonia + CO2 + NADH + H+ (R01221, EC 1.4.1.27). Catalysed by glycine cleavage system P protein (glycine dehydrogenase): C0216_20295; dihydrolipoyl dehydrogenase: lpdA; glycine cleavage system T protein (aminomethyltransferase): gcvT; glycine cleavage system H protein: gcvH (C0216_06155).

[Further reactions]
Links Enzyme N6-(dihydrolipoyl)lysine + 2-Methylpropanoyl-CoA and [Dihydrolipoyllysine-residue (2-methylpropanoyl)transferase] S-(2-methylpropanoyl)dihydrolipoyllysine. 2-Methylpropanoyl-CoA + Enzyme N6-(dihydrolipoyl)lysine <=> CoA + [Dihydrolipoyllysine-residue (2-methylpropanoyl)transferase] S-(2-methylpropanoyl)dihydrolipoyllysine (R02662, EC 2.3.1.168). Catalysed by 2-oxoisovalerate dehydrogenase E2 component (dihydrolipoyl transacylase): C0216_00275, C0216_00350.
Links Enzyme N6-(dihydrolipoyl)lysine + (S)-2-Methylbutanoyl-CoA and [Dihydrolipoyllysine-residue (2-methylpropanoyl)transferase] S-(2-methylbutanoyl)dihydrolipoyllysine. (S)-2-Methylbutanoyl-CoA + Enzyme N6-(dihydrolipoyl)lysine <=> CoA + [Dihydrolipoyllysine-residue (2-methylpropanoyl)transferase] S-(2-methylbutanoyl)dihydrolipoyllysine (R03174, EC 2.3.1.168). Catalysed by 2-oxoisovalerate dehydrogenase E2 component (dihydrolipoyl transacylase): C0216_00275, C0216_00350.
Links Enzyme N6-(dihydrolipoyl)lysine + 3-Methylbutanoyl-CoA and [Dihydrolipoyllysine-residue (2-methylpropanoyl)transferase] S-(3-methylbutanoyl)dihydrolipoyllysine. 3-Methylbutanoyl-CoA + Enzyme N6-(dihydrolipoyl)lysine <=> CoA + [Dihydrolipoyllysine-residue (2-methylpropanoyl)transferase] S-(3-methylbutanoyl)dihydrolipoyllysine (R04097, EC 2.3.1.168). Catalysed by 2-oxoisovalerate dehydrogenase E2 component (dihydrolipoyl transacylase): C0216_00275, C0216_00350.
2-Oxoglutarate + Thiamin diphosphate => 3-Carboxy-1-hydroxypropyl-ThPP. 2-Oxoglutarate + Thiamin diphosphate <=> 3-Carboxy-1-hydroxypropyl-ThPP + CO2 (R00621, EC 1.2.4.2). Catalysed by multifunctional 2-oxoglutarate metabolism enzyme: kgd (C0216_05395).
3-Carboxy-1-hydroxypropyl-ThPP + Enzyme N6-(lipoyl)lysine <=> [Dihydrolipoyllysine-residue succinyltransferase] S-succinyldihydrolipoyllysine + Thiamin diphosphate (R03316, EC 1.2.4.2). Catalysed by multifunctional 2-oxoglutarate metabolism enzyme: kgd.
Links Thiamin diphosphate + 3-Methyl-2-oxobutanoic acid and 2-Methyl-1-hydroxypropyl-ThPP. 3-Methyl-2-oxobutanoic acid + Thiamin diphosphate <=> 2-Methyl-1-hydroxypropyl-ThPP + CO2 (R07599, EC 1.2.4.4). Catalysed by 2-oxoisovalerate dehydrogenase E1 component subunit alpha: pdhA (C0216_00265), pdhA (C0216_00340); 2-oxoisovalerate dehydrogenase E1 component subunit beta: C0216_00270, C0216_00345.
Links 2-Methyl-1-hydroxypropyl-ThPP + Enzyme N6-(lipoyl)lysine and Thiamin diphosphate + [Dihydrolipoyllysine-residue (2-methylpropanoyl)transferase] S-(2-methylpropanoyl)dihydrolipoyllysine. 2-Methyl-1-hydroxypropyl-ThPP + Enzyme N6-(lipoyl)lysine <=> [Dihydrolipoyllysine-residue (2-methylpropanoyl)transferase] S-(2-methylpropanoyl)dihydrolipoyllysine + Thiamin diphosphate (R07600, EC 1.2.4.4). Catalysed by 2-oxoisovalerate dehydrogenase E1 component subunit alpha: pdhA; 2-oxoisovalerate dehydrogenase E1 component subunit beta: C0216_00270, C0216_00345.
Links Thiamin diphosphate + 4-Methyl-2-oxopentanoate and 3-Methyl-1-hydroxybutyl-ThPP. 4-Methyl-2-oxopentanoate + Thiamin diphosphate <=> 3-Methyl-1-hydroxybutyl-ThPP + CO2 (R07601, EC 1.2.4.4). Catalysed by 2-oxoisovalerate dehydrogenase E1 component subunit alpha: pdhA; 2-oxoisovalerate dehydrogenase E1 component subunit beta: C0216_00270, C0216_00345.
Links 3-Methyl-1-hydroxybutyl-ThPP + Enzyme N6-(lipoyl)lysine and Thiamin diphosphate + [Dihydrolipoyllysine-residue (2-methylpropanoyl)transferase] S-(3-methylbutanoyl)dihydrolipoyllysine. 3-Methyl-1-hydroxybutyl-ThPP + Enzyme N6-(lipoyl)lysine <=> [Dihydrolipoyllysine-residue (2-methylpropanoyl)transferase] S-(3-methylbutanoyl)dihydrolipoyllysine + Thiamin diphosphate (R07602, EC 1.2.4.4). Catalysed by 2-oxoisovalerate dehydrogenase E1 component subunit alpha: pdhA; 2-oxoisovalerate dehydrogenase E1 component subunit beta: C0216_00270, C0216_00345.
Links Thiamin diphosphate + (S)-3-Methyl-2-oxopentanoic acid and 2-Methyl-1-hydroxybutyl-ThPP. (S)-3-Methyl-2-oxopentanoic acid + Thiamin diphosphate <=> 2-Methyl-1-hydroxybutyl-ThPP + CO2 (R07603, EC 1.2.4.4). Catalysed by 2-oxoisovalerate dehydrogenase E1 component subunit alpha: pdhA; 2-oxoisovalerate dehydrogenase E1 component subunit beta: C0216_00270, C0216_00345.
Links 2-Methyl-1-hydroxybutyl-ThPP + Enzyme N6-(lipoyl)lysine and Thiamin diphosphate + [Dihydrolipoyllysine-residue (2-methylpropanoyl)transferase] S-(2-methylbutanoyl)dihydrolipoyllysine. 2-Methyl-1-hydroxybutyl-ThPP + Enzyme N6-(lipoyl)lysine <=> [Dihydrolipoyllysine-residue (2-methylpropanoyl)transferase] S-(2-methylbutanoyl)dihydrolipoyllysine + Thiamin diphosphate (R07604, EC 1.2.4.4). Catalysed by 2-oxoisovalerate dehydrogenase E1 component subunit alpha: pdhA; 2-oxoisovalerate dehydrogenase E1 component subunit beta: C0216_00270, C0216_00345.
[Dihydrolipoyllysine-residue succinyltransferase] S-succinyldihydrolipoyllysine => Succinyl-CoA + Enzyme N6-(dihydrolipoyl)lysine. Succinyl-CoA + Enzyme N6-(dihydrolipoyl)lysine <=> CoA + [Dihydrolipoyllysine-residue succinyltransferase] S-succinyldihydrolipoyllysine (R02570, EC 2.3.1.61). Catalysed by multifunctional 2-oxoglutarate metabolism enzyme: kgd.

[Modules complete in this genome]
Glycine cleavage system (M00621)
Pyruvate oxidation, pyruvate => acetyl-CoA (M00307)
Lipoic acid biosynthesis, plants and bacteria, octanoyl-ACP => dihydrolipoyl-E2/H (M00881)
